Cagra.1138s0003 targets
Capsella grandiflora, PlantRegMap

Method: promoter scan with the factor's binding motif, no further support

Genes with the motif in their promoter (124):
Cagra.0664s0049, Cagra.6952s0020, Cagra.2566s0011, Cagra.0897s0006, Cagra.1742s0008, Cagra.0824s0058, Cagra.1183s0005, Cagra.3517s0005, Cagra.0402s0052, Cagra.1113s0005, Cagra.0450s0016, Cagra.6456s0005, Cagra.2350s0054, Cagra.4214s0001, Cagra.0154s0040, Cagra.0824s0057, Cagra.0239s0053, Cagra.0891s0094, Cagra.1696s0001, Cagra.1085s0053, Cagra.0605s0056, Cagra.11502s0008, Cagra.0568s0104, Cagra.5928s0001, Cagra.0612s0008,
Cagra.1772s0009, Cagra.0824s0012, Cagra.0434s0063, Cagra.1080s0009, Cagra.1671s0284, Cagra.7094s0003, Cagra.18315s0005, Cagra.0568s0225, Cagra.6160s0039, Cagra.0909s0007, Cagra.0263s0017, Cagra.2519s0046, Cagra.3793s0013, Cagra.19576s0002, Cagra.1772s0010, Cagra.4153s0019, Cagra.0690s0048, Cagra.1671s0325, Cagra.2471s0009, Cagra.1508s0155, Cagra.1735s0001, Cagra.6170s0007, Cagra.15365s0002, Cagra.2515s0036, Cagra.3756s0010,
Cagra.4395s0089, Cagra.1361s0018, Cagra.1695s0013, Cagra.2460s0024, Cagra.1080s0008, Cagra.0998s0019, Cagra.3132s0027, Cagra.3544s0002, Cagra.6456s0006, Cagra.0349s0003, Cagra.2300s0003, Cagra.0239s0014, Cagra.2324s0002, Cagra.3651s0005, Cagra.0612s0049, Cagra.25207s0001, Cagra.2524s0002, Cagra.0154s0019, Cagra.0248s0013, Cagra.1582s0004, Cagra.0402s0047, Cagra.5647s0057, Cagra.1838s0040, Cagra.0301s0007, Cagra.1103s0006,
Cagra.7094s0004, Cagra.20130s0002, Cagra.1642s0079, Cagra.4849s0007, Cagra.3899s0002, Cagra.8922s0003, Cagra.4247s0007, Cagra.1418s0003, Cagra.6420s0002, Cagra.2991s0027, Cagra.0925s0071, Cagra.2261s0013, Cagra.5647s0063, Cagra.1822s0069, Cagra.0909s0006, Cagra.1671s0285, Cagra.0844s0007, Cagra.20236s0003, Cagra.1508s0101, Cagra.2111s0004, Cagra.0568s0227, Cagra.16192s0001, Cagra.2179s0052, Cagra.4456s0008, Cagra.0239s0015,
Cagra.7234s0007, Cagra.4395s0143, Cagra.17450s0001, Cagra.0537s0015, Cagra.0096s0070, Cagra.2776s0012, Cagra.1226s0050, Cagra.15669s0001, Cagra.1632s0035, Cagra.0096s0031, Cagra.0483s0055, Cagra.2662s0004, Cagra.1472s0009, Cagra.23907s0001, Cagra.2064s0007, Cagra.1232s0006, Cagra.2793s0006, Cagra.0664s0040, Cagra.0691s0003, Cagra.11974s0001, Cagra.3359s0007, Cagra.0570s0048, Cagra.4902s0005, Cagra.1655s0039
